A KEGG organism pathway
Organism: Granulicella mallensis (Prokaryotes > Bacteria > Acidobacteriota > Granulicella)
The steps and any description are KEGG's general ones. This genome's genes are matched to them by orthology.

## Reactions
* 5-Hydroxy-L-tryptophan => Serotonin. 5-Hydroxy-L-tryptophan <=> Serotonin + CO2 (R02701, EC 4.1.1.28). Catalysed by aromatic-L-amino-acid/L-tryptophan decarboxylase: AciX8_3755.
* L-Tryptophan => Tryptamine. L-Tryptophan <=> Tryptamine + CO2 (R00685, EC 4.1.1.105, 4.1.1.28). Catalysed by aromatic-L-amino-acid/L-tryptophan decarboxylase: AciX8_3755.
* 3-Hydroxyanthranilate => Cinnavalininate. 2 3-Hydroxyanthranilate + 4 Oxygen <=> Cinnavalininate + 2 Superoxide + 2 Hydrogen peroxide + 2 H+ (R02670, EC 1.11.1.21, 1.11.1.6). Catalysed by catalase: AciX8_1603, AciX8_1901, AciX8_3413; catalase-peroxidase: AciX8_3446.
* Indole-3-acetaldehyde => Indole-3-acetate. Indole-3-acetaldehyde + NAD+ + H2O <=> Indole-3-acetate + NADH + H+ (R02678, EC 1.2.1.3). Catalysed by aldehyde dehydrogenase (NAD+): AciX8_3408.
* 2-Oxoadipate => Glutaryl-CoA. 2-Oxoadipate + CoA + NAD+ <=> Glutaryl-CoA + CO2 + NADH + H+ (R01933, EC 1.2.1.-). Catalysed by dihydrolipoyl dehydrogenase: AciX8_4851.
* Acetoacetyl-CoA => Acetyl-CoA. 2 Acetyl-CoA <=> CoA + Acetoacetyl-CoA (R00238, EC 2.3.1.9). Catalysed by acetyl-CoA C-acetyltransferase: AciX8_1188.
* 5-Hydroxykynurenine => 5-Hydroxykynurenamine. 5-Hydroxykynurenamine + CO2 <=> 5-Hydroxykynurenine (R04909, EC 4.1.1.28). Catalysed by aromatic-L-amino-acid/L-tryptophan decarboxylase: AciX8_3755.
* 5-Hydroxyindoleacetaldehyde => 5-Hydroxyindoleacetate. 5-Hydroxyindoleacetaldehyde + NAD+ + H2O <=> 5-Hydroxyindoleacetate + H+ + NADH (R04903, EC 1.2.1.3). Catalysed by aldehyde dehydrogenase (NAD+): AciX8_3408.

## Compounds on the reference map, across all species
Acetyl-CoA; L-Tryptophan; Anthranilate; 2-Oxoadipate; L-Kynurenine; Indolepyruvate; Acetoacetyl-CoA; Tryptamine; Indole; Glutaryl-CoA; 3-Hydroxyanthranilate; Indole-3-acetaldehyde; 5-Hydroxy-L-tryptophan; Serotonin; Crotonoyl-CoA; Indole-3-acetate; Indole-3-ethanol; N-Acetylserotonin; 7,8-Dihydroxykynurenate; (S)-3-Hydroxybutanoyl-CoA; 7,8-Dihydro-7,8-dihydroxykynurenate; 4-(2-Aminophenyl)-2,4-dioxobutanoate; Melatonin; 4-Hydroxy-2-quinolinecarboxylic acid; 2-Aminophenol; 2-Aminophenoxazin-3-one; N-Acetylisatin; 2-Aminomuconate; N-Acetylindoxyl; Xanthurenic acid; (Indol-3-yl)acetamide; L-Formylkynurenine; 2,3-Dihydroxyindole; Indole-3-acetaldehyde oxime; 3-Indoleacetonitrile; 3-Hydroxy-L-kynurenine; (Indol-3-yl)glycolaldehyde; gamma-Oxalocrotonate; 2-Formylaminobenzaldehyde; Quinolinate; 2-Aminomuconate semialdehyde; 2-Amino-3-carboxymuconate semialdehyde; 5-Hydroxyindoleacetaldehyde; 5-Hydroxyindoleacetate; 3-Hydroxykynurenamine; 4,8-Dihydroxyquinoline; 5-Hydroxykynurenamine; 4,6-Dihydroxyquinoline; Cinnavalininate; 5-(3'-Carboxy-3'-oxopropenyl)-4,6-dihydroxypicolinate; Formyl-N-acetyl-5-methoxykynurenamine; 6-Hydroxymelatonin; 3-Methylindolepyruvate; 4-(2-Amino-3-hydroxyphenyl)-2,4-dioxobutanoate; 5-Hydroxyindolepyruvate; Formyl-5-hydroxykynurenamine; 5-Hydroxy-N-formylkynurenine; 5-Hydroxykynurenine; 4-(2-Amino-5-hydroxyphenyl)-2,4-dioxobutanoate; Formylanthranilate; 5-(2'-Formylethyl)-4,6-dihydroxypicolinate; 5-(2'-Carboxyethyl)-4,6-dihydroxypicolinate; 5-(3'-Carboxy-3'-oxopropyl)-4,6-dihydroxypicolinate; Indoxyl; 5-Methoxytryptamine; 5-Methoxyindoleacetate; 6-Hydroxykynurenate; 8-Methoxykynurenate; 3-Methoxyanthranilate; 5-Hydroxyindoleacetylglycine; 3-Methyldioxyindole; 2-Formaminobenzoylacetate; Glucobrassicin; N-Methylserotonin; N-Methyltryptamine; Skatole; Picolinic acid; Indolylmethylthiohydroximate; Indolylmethyl-desulfoglucosinolate; S-(Indolylmethylthiohydroximoyl)-L-cysteine; N-Hydroxyl-tryptamine; (R)-(Indol-3-yl)lactate; 2-Oxoindole-3-acetate; Didemethylasterriquinone D

The pathway described above: Tryptophan metabolism - Granulicella mallensis
KEGG pathway gma00380
Class: Metabolism > Amino acid metabolism

## Related pathways
* Glycolysis / Gluconeogenesis; Benzoate degradation; Phenylalanine, tyrosine and tryptophan biosynthesis; Aminobenzoate degradation; Nicotinate and nicotinamide metabolism
